Molybdopterin biosynthesis in Parazoarcus communis TSPY31

Genome GCF_003111645.1 (Betaproteobacteria); 12 of 12 orthologous groups present.

- ModA, ABC-type molybdate transport system, periplasmic component (COG0725): CEW83_RS13575 (WP_108949825.1, 251 aa)
- ModB, ABC-type molybdate transport system, permease component (COG4149): CEW83_RS13570 (WP_108949824.1, 227 aa)
- ModC, ABC-type molybdate transport system, ATPase component (COG4148): CEW83_RS13565 (WP_108949823.1, 361 aa)
- MoaA, GTP 3',8-cyclase MoaA (COG2896; EC 4.1.99.22): CEW83_RS04025 (WP_108948192.1, 356 aa)
  GTP + AH2 + S-adenosyl-L-methionine = (8S)-3',8-cyclo-7,8-dihydroguanosine 5'-triphosphate + 5'-deoxyadenosine + L-methionine + A + H(+)
- MoaC, Molybdenum cofactor biosynthesis enzyme MoaC (COG0315; EC 4.6.1.17): CEW83_RS09195 (WP_108949072.1, 164 aa)
  (8S)-3',8-cyclo-7,8-dihydroguanosine 5'-triphosphate = cyclic pyranopterin phosphate + diphosphate
- MoaE, Molybdopterin synthase catalytic subunit MoaE (COG0314; EC 2.8.1.12): CEW83_RS01500 (WP_108947764.1, 159 aa)
  2 [molybdopterin-synthase sulfur-carrier protein]-C-terminal-Gly-aminoethanethioate + cyclic pyranopterin phosphate + H2O = molybdopterin + 2 [molybdopterin-synthase sulfur-carrier protein]-C-terminal Gly-Gly + 2 H(+)
- MoaD, Molybdopterin synthase sulfur carrier subunit MoaD (COG1977; EC 2.8.1.12): CEW83_RS01495 (WP_108951125.1, 84 aa)
  2 [molybdopterin-synthase sulfur-carrier protein]-C-terminal-Gly-aminoethanethioate + cyclic pyranopterin phosphate + H2O = molybdopterin + 2 [molybdopterin-synthase sulfur-carrier protein]-C-terminal Gly-Gly + 2 H(+)
- MobA, Molybdopterin-guanine dinucleotide biosynthesis protein A (COG0746; EC 2.7.7.77): CEW83_RS13430 (WP_108949800.1, 201 aa)
  Mo-molybdopterin + GTP + H(+) = Mo-molybdopterin guanine dinucleotide + diphosphate
- MobB, Molybdopterin-guanine dinucleotide biosynthesis adapter protein (COG1763): CEW83_RS01485 (WP_108951124.1, 164 aa), CEW83_RS13440 (WP_108949802.1, 172 aa)
- ThiF, Molybdopterin biosynthesis adenylyltransferase (COG0476; EC 2.7.7.80): CEW83_RS20785 (WP_108951066.1, 249 aa)
  [molybdopterin-synthase sulfur-carrier protein]-C-terminal Gly-Gly + ATP + H(+) = [molybdopterin-synthase sulfur-carrier protein]-C-terminal Gly-Gly-AMP + diphosphate
- MoeA, Molybdopterin Mo-transferase (COG0303; EC 2.10.1.1): CEW83_RS01490 (WP_108947763.1, 401 aa), CEW83_RS20685 (WP_108951048.1, 416 aa)
  adenylyl-molybdopterin + molybdate = Mo-molybdopterin + AMP + H(+)
- MoaB, Molybdopterin adenylyltransferase MoaB/MogA (COG0521; EC 2.7.7.75): CEW83_RS10145 (WP_108949230.1, 196 aa)
  molybdopterin + ATP + H(+) = adenylyl-molybdopterin + diphosphate
